Path2Models BMID000000140508: Tropane, piperidine and pyridine alkaloid biosynthesis
Organism: Methylobacterium extorquens (strain ATCC 14718 / DSM 1338 / AM1)
5 reactions and 7 genes.
The model assigns no subsystems; reactions are grouped by the KEGG pathway of their KEGG reaction, so a group may be only a fragment of its pathway. Arrows are two-way because the pipeline did not curate directions.

1. L-Phenylalanine:2-oxoglutarate aminotransferase (MNXR32168_i), EC 2.6.1.1, 2.6.1.24, 2.6.1.42, 2.6.1.5, 2.6.1.57, 2.6.1.58, 2.6.1.60, 2.6.1.7, 2.6.1.9
   2-oxoglutarate + L-phenylalanine <-> keto-phenylpyruvate + L-glutamate  (intracellular)
   Genes: Mex_1p1486 or Mex_1p2053 or MetaCyc_GBY6_1940_MONOMER or MetaCyc_GBY6_2557_MONOMER or MetaCyc_GBY6_3705_MONOMER
   KEGG R00694

2. L-phenylalanine:pyruvate aminotransferase (MNXR8072_i), EC 2.6.1.58
   pyruvate + L-phenylalanine <-> keto-phenylpyruvate + L-alanine zwitterion  (intracellular)
   Genes: Mex_1p1486 or Mex_1p2053
   KEGG R00692

3. (S)-2-Amino-6-oxohexanoate hydro-lyase (spontaneous) (MNXR317_i), EC 1.4.1.18
   H(+) + H2O + L-1-piperideine-6-carboxylate <-> allysine zwitterion  (intracellular)
   KEGG R02317

4. L-Lysine:NAD+ 6-oxidoreductase (deaminating) (MNXR7284_i), EC 1.4.1.18
   H2O + L-lysinium(1+) + NAD(+) <-> H(+) + NADH(2-) + NH4(+) + allysine zwitterion  (intracellular)
   KEGG R00446

5. putrescine:putrescine 4-aminobutyltransferase (ammonia-forming) (MNXR3050_i), EC 2.5.1.44
   NH4(+) + sym-homospermidinium(3+) <-> 2 putrescine  (intracellular)
   Genes: Mex_1p2024 or MetaCyc_GBY6_1911_MONOMER
   KEGG R00018

Genes: Mex_1p1486, Mex_1p2053, MetaCyc_GBY6_1940_MONOMER, MetaCyc_GBY6_2557_MONOMER, MetaCyc_GBY6_3705_MONOMER, Mex_1p2024, MetaCyc_GBY6_1911_MONOMER